Organism: Legionella parisiensis. Proteins placed by automatic annotation (unreviewed entries).

Sub-pathway: pyridoxal 5'-phosphate from pyridoxine 5'-phosphate
Step 1 of 1: pyridoxal 5'-phosphate synthase (EC 1.4.3.5). Genes: pdxH_1 (lpari_02956, A0A1E5JNZ0)
  pyridoxine 5'-phosphate + O2 = pyridoxal 5'-phosphate + H2O2 [RHEA:15149]
  pyridoxamine 5'-phosphate + O2 + H2O = pyridoxal 5'-phosphate + H2O2 + NH4(+) [RHEA:15817]

Pathway: pyridoxal 5'-phosphate salvage (cofactor metabolism) in Legionella parisiensis.
